Metabolic network rhea_MYCTU of Mycobacterium tuberculosis (strain ATCC 25618 / H37Rv): one group of reactions.

- nitrate reductase (quinone): nitrite + a quinone + H2O <=> a quinol + nitrate [generic compartment 1]. Genes: narG
- GMP reductase: GMP + NADPH + 2 H(+) <=> IMP + NADP(+) + NH4(+) [generic compartment 1]. Genes: guaB1

Group: Oxidoreductases: acting on other nitrogenous compounds as donors (EC 1.7)
